Galactose metabolism in Bacteroides stercoris ERR2230124
Subsystem of AGORA2 Bacteroides stercoris ERR2230124, a genome-scale metabolic model of Bacteroides stercoris ERR2230124, version 2.01. It holds 5 reactions and 8 genes.

1. b-galactosidase (LACZ), EC 3.2.1.23
   H2O + Lactose -> D-Galactose + D-glucose  (cytosol)
   Genes: ERR2230124.contigs.RAST.CDS.2605 or ERR2230124.contigs.RAST.CDS.2766 or ERR2230124.contigs.RAST.CDS.2360 or ERR2230124.contigs.RAST.CDS.2975 or ERR2230124.contigs.RAST.CDS.2600 or ERR2230124.contigs.RAST.CDS.2617
   MetaNetX MNXR93705

2. Galactokinase (GALK), EC 2.7.1.6
   ATP + D-Galactose -> ADP + D-galactopyranose 1-phosphate + H+  (cytosol)
   Genes: ERR2230124.contigs.RAST.CDS.1860
   MetaNetX MNXR32659

3. UDPglucose-Hexose-1-Phosphate Uridylyltransferase (UGLT), EC 2.7.7.12
   D-galactopyranose 1-phosphate + UDPglucose <-> D-Glucose 1-phosphate + UDP-D-galactose(2-)  (cytosol)
   KEGG R00955; MetaNetX MNXR105090

4. UTP-Glucose-1-Phosphate Uridylyltransferase (GALU), EC 2.7.7.9
   D-Glucose 1-phosphate + H+ + UTP <-> Diphosphate + UDPglucose  (cytosol)
   MetaNetX MNXR69105

5. UDPglucose 4-Epimerase (UDPG4E), EC 5.1.3.2
   UDPglucose <-> UDP-D-galactose(2-)  (cytosol)
   Genes: ERR2230124.contigs.RAST.CDS.1699
   KEGG R00291; MetaNetX MNXR105057